Marinobacter sp. CP1
====================

Carbohydrate-active enzymes of this genome, by CAZy family (locus or protein name [GenBank protein]).
Taxonomy ID: 1671721
Lineage: cellular organisms; Bacteria; Pseudomonadati; Pseudomonadota; Gammaproteobacteria; Pseudomonadales; Marinobacteraceae; Marinobacter; unclassified Marinobacter
Glycoside Hydrolases (GH) in 17 proteins; GlycosylTransferases (GT) in 45 proteins; Carbohydrate Esterases (CE) in 1 proteins; Carbohydrate-Binding Modules (CBM) in 5 proteins

GH13
  ACP86_16595 [AKV97643.1]
  ACP86_04475 [AKV95480.1]
GH23
  ACP86_03610 [AKV95334.1]
  ACP86_08500 [AKV96196.1]
  ACP86_17175 [AKV97740.1]
GH23+CBM50+CBM50+CBM50
  ACP86_21415 [AKV98472.1]
GH57
  ACP86_20925 [AKV98385.1]
GH73
  ACP86_18385 [AKV97961.1]
GH77
  ACP86_20920 [AKV98384.1]
GH84
  ACP86_06760 [AKV95873.1]
GH103
  ACP86_07325 [AKV95981.1]
GH186
  ACP86_00175 [AKV98561.1]
GHnc
  ACP86_03425 [AKV95299.1]
  ACP86_02450 [AKV95115.1]
  ACP86_01200 [AKV94893.1]
  ACP86_14445 [AKV97252.1]
GT2
  ACP86_00010 (fragment) [AKV94689.1]
  ACP86_17040 [AKV98793.1]
  ACP86_10585 [AKV96570.1]
  ACP86_13340 [AKV97062.1]
  ACP86_11655 [AKV96764.1]
  ACP86_08805 [AKV96247.1]
  ACP86_21860 [AKV98551.1]
  ACP86_10565 [AKV96566.1]
  ACP86_11480 [AKV96734.1]
  ACP86_00005 (fragment) [AKV94688.1]
GT2+GT2
  ACP86_08810 [AKV98695.1]
GT4
  ACP86_16875 [AKV97692.1]
  ACP86_00200 [AKV94720.1]
  ACP86_13350 [AKV97064.1]
  ACP86_00075 [AKV94699.1]
  ACP86_21870 [AKV98553.1]
  ACP86_00035 [AKV94692.1]
  ACP86_02305 [AKV95087.1]
  ACP86_21890 (fragment) [AKV98557.1]
  ACP86_00025 [AKV94690.1]
  ACP86_14815 [AKV98762.1]
  ACP86_02295 [AKV98593.1]
  ACP86_13310 [AKV98750.1]
  ACP86_07490 [AKV96011.1]
  ACP86_02310 [AKV95088.1]
  ACP86_13345 [AKV97063.1]
  ACP86_04680 [AKV95516.1]
  ACP86_21000 [AKV98398.1]
GT5
  ACP86_20940 [AKV98388.1]
GT9
  ACP86_13300 [AKV97056.1]
GT19
  ACP86_16770 [AKV97676.1]
GT20
  ACP86_04470 [AKV95479.1]
GT28
  ACP86_14240 (MurG) [AKV97216.1]
GT30
  ACP86_13365 [AKV97066.1]
GT35
  ACP86_20905 [AKV98381.1]
  ACP86_20945 [AKV98389.1]
GT51
  ACP86_04195 [AKV95431.1]
  ACP86_12820 [AKV98745.1]
  ACP86_13470 [AKV97087.1]
GT81
  ACP86_16590 [AKV97642.1]
GT119
  ACP86_14440 [AKV97251.1]
  ACP86_14235 [AKV97215.1]
GT121+GT2
  ACP86_13325 [AKV97059.1]
GTnc
  ACP86_02205 [AKV95070.1]
CE11
  ACP86_14270 [AKV97222.1]
CBM48+GH13
  ACP86_20935 [AKV98387.1]
CBM50
  ACP86_02875 [AKV95193.1]
  ACP86_09325 [AKV96337.1]
  ACP86_17420 [AKV97783.1]